Secondary metabolism > phenolics > flavonoid biosynthesis > polyketide/acetate pathway > acetyl-CoA carboxylase (ACC)
Physcomitrium patens, MapMan bin assignment (PLAZA 5.0)

Identifier: 9.2.2.1.4
Parent bin: Secondary metabolism > phenolics > flavonoid biosynthesis > polyketide/acetate pathway

Genes assigned to this bin (2):
- LOC112290690 (acetyl-CoA carboxylase 1)
- LOC112281694 (acetyl-CoA carboxylase 1)
